Urate degradation in Venturia effusa

Class: Purine metabolism. Proteins placed by automatic annotation (unreviewed entries).

Sub-pathway: (S)-allantoin from urate
Step 1 of 3: factor independent urate hydroxylase (EC 1.7.3.3). Genes: FKW77_008354 (A0A517LJB8)
  urate + O2 + H2O = 5-hydroxyisourate + H2O2 [RHEA:21368]
